Alginate biosynthesis in Anaerotruncus colihominis

Class: Glycan biosynthesis. Proteins placed by automatic annotation (unreviewed entries).

Other members. Genes: B5F11_02380 (A0A1Y4MVL2)
